A KEGG organism pathway
Organism: Bacteroides nordii (Prokaryotes > Bacteria > Bacteroidota > Bacteroides)
Projected from a reference pathway through KEGG orthologs, so not all of it need apply to this organism.

Reactions:
* Phenylacetic acid => Phenylacetyl-CoA. ATP + Phenylacetic acid + CoA <=> AMP + Diphosphate + Phenylacetyl-CoA (R02539, EC 6.2.1.30). Catalysed by phenylacetate-CoA ligase: K8P02_05905.
* Phenylacetyl-CoA => Phenylacetic acid. Phenylacetyl-CoA + H2O <=> Phenylacetic acid + CoA (R09840, EC 3.1.2.-). Catalysed by acyl-CoA thioesterase: K8P02_19220.
* Phenylpyruvate <=> L-Phenylalanine. L-Phenylalanine + 2-Oxoglutarate <=> Phenylpyruvate + L-Glutamate (R00694, EC 2.6.1.1, 2.6.1.9). Catalysed by aspartate aminotransferase: K8P02_10950, K8P02_21475; histidinol-phosphate aminotransferase: hisC (K8P02_04390).

Name of this pathway: Phenylalanine metabolism - Bacteroides nordii
KEGG pathway bno00360
Class: Metabolism > Amino acid metabolism
